Organism: Sus scrofa
Source: Rat Genome Database Pathway Ontology annotations
Evidence codes: ISO sequence orthology

Genes annotated directly (2):
- ARL6 (ADP ribosylation factor like GTPase 6): ISO PMID:15314642
- GIT1 (GIT ArfGAP 1): ISO PMID:9826657

Genes annotated directly: ISO from PID (19):
- AP2A1 (adaptor related protein complex 2 subunit alpha 1)
- AP2M1 (adaptor related protein complex 2 subunit mu 1)
- ARF1 (ADP ribosylation factor 1)
- ARFGAP1 (ADP ribosylation factor GTPase activating protein 1)
- ARFIP2 (ARF interacting protein 2)
- ASAP1 (ArfGAP with SH3 domain, ankyrin repeat and PH domain 1)
- CD4 (CD4 molecule)
- CLTA (clathrin light chain A)
- CLTB (clathrin light chain B)
- COPA (COPI coat complex subunit alpha)
- CYTH2 (cytohesin 2)
- GBF1 (golgi brefeldin A resistant guanine nucleotide exchange factor 1)
- GGA3 (golgi associated, gamma adaptin ear containing, ARF binding protein 3)
- GOSR2 (golgi SNAP receptor complex member 2)
- KDELR1 (KDEL endoplasmic reticulum protein retention receptor 1)
- PIP5K1A (phosphatidylinositol-4-phosphate 5-kinase type 1 alpha)
- PLD2 (phospholipase D2)
- RAC1 (Rac family small GTPase 1)
- USO1 (USO1 vesicle transport factor)

Pathway: Arf family mediated signaling pathway
Arf family mediated signaling pathways are involved in the regulation of intracellular vesicle trafficking. In particular they appear to control early events such as vesicle budding.
Identifier: PW:0000387
Parent terms: is a Ras superfamily mediated signaling pathway
